A KEGG organism pathway
Organism: Hydrogenobaculum sp. Y04AAS1 (Prokaryotes > Bacteria > Aquificota > Hydrogenobaculum)
The steps and any description are KEGG's general ones. This genome's genes are matched to them by orthology.

[Reactions]
- L-Tyrosine => L-Tyrosyl-tRNA(Tyr). ATP + L-Tyrosine + tRNA(Tyr) <=> AMP + Diphosphate + L-Tyrosyl-tRNA(Tyr) (R02918, EC 6.1.1.1). Catalysed by tyrosyl-tRNA synthetase: HY04AAS1_0637.
- L-Alanine => L-Alanyl-tRNA. ATP + L-Alanine + tRNA(Ala) <=> AMP + Diphosphate + L-Alanyl-tRNA (R03038, EC 6.1.1.7). Catalysed by alanyl-tRNA synthetase: HY04AAS1_1536.
- L-Arginine => L-Arginyl-tRNA(Arg). ATP + L-Arginine + tRNA(Arg) <=> AMP + Diphosphate + L-Arginyl-tRNA(Arg) (R03646, EC 6.1.1.19). Catalysed by arginyl-tRNA synthetase: HY04AAS1_0414.
- L-Asparaginyl-tRNA(Asn) => L-Aspartyl-tRNA(Asn). L-Asparaginyl-tRNA(Asn) + L-Glutamate + Orthophosphate + ADP <=> L-Aspartyl-tRNA(Asn) + L-Glutamine + ATP + H2O (R04212, EC 6.3.5.6). Catalysed by aspartyl-tRNA(Asn)/glutamyl-tRNA(Gln) amidotransferase subunit A: HY04AAS1_1453; aspartyl-tRNA(Asn)/glutamyl-tRNA(Gln) amidotransferase subunit B: HY04AAS1_0370; aspartyl-tRNA(Asn)/glutamyl-tRNA(Gln) amidotransferase subunit C: HY04AAS1_1373.
- L-Cysteine => L-Cysteinyl-tRNA(Cys). ATP + L-Cysteine + tRNA(Cys) <=> AMP + Diphosphate + L-Cysteinyl-tRNA(Cys) (R03650, EC 6.1.1.16). Catalysed by cysteinyl-tRNA synthetase: HY04AAS1_1109.
- L-Glutamate => L-Glutamyl-tRNA(Gln). ATP + L-Glutamate + tRNA(Gln) <=> AMP + Diphosphate + L-Glutamyl-tRNA(Gln) (R03651, EC 6.1.1.24). Catalysed by nondiscriminating glutamyl-tRNA synthetase: HY04AAS1_0670.
- Glutaminyl-tRNA => L-Glutamyl-tRNA(Gln). Glutaminyl-tRNA + L-Glutamate + Orthophosphate + ADP <=> L-Glutamyl-tRNA(Gln) + L-Glutamine + ATP + H2O (R03905, EC 6.3.5.7). Catalysed by aspartyl-tRNA(Asn)/glutamyl-tRNA(Gln) amidotransferase subunit A: HY04AAS1_1453; aspartyl-tRNA(Asn)/glutamyl-tRNA(Gln) amidotransferase subunit B: HY04AAS1_0370; aspartyl-tRNA(Asn)/glutamyl-tRNA(Gln) amidotransferase subunit C: HY04AAS1_1373.
- Glycine => Glycyl-tRNA(Gly). ATP + Glycine + tRNA(Gly) <=> AMP + Diphosphate + Glycyl-tRNA(Gly) (R03654, EC 6.1.1.14). Catalysed by glycyl-tRNA synthetase alpha chain: HY04AAS1_1588; glycyl-tRNA synthetase beta chain: HY04AAS1_1587.
- L-Histidine => L-Histidyl-tRNA(His). ATP + L-Histidine + tRNA(His) <=> AMP + Diphosphate + L-Histidyl-tRNA(His) (R03655, EC 6.1.1.21). Catalysed by histidyl-tRNA synthetase: HY04AAS1_0564.
- L-Isoleucine => L-Isoleucyl-tRNA(Ile). ATP + L-Isoleucine + tRNA(Ile) <=> AMP + Diphosphate + L-Isoleucyl-tRNA(Ile) (R03656, EC 6.1.1.5). Catalysed by isoleucyl-tRNA synthetase: HY04AAS1_0775.
- L-Leucine => L-Leucyl-tRNA. ATP + L-Leucine + tRNA(Leu) <=> AMP + Diphosphate + L-Leucyl-tRNA (R03657, EC 6.1.1.4). Catalysed by leucyl-tRNA synthetase: HY04AAS1_0818, HY04AAS1_1056.
- L-Lysine => L-Lysyl-tRNA. ATP + L-Lysine + tRNA(Lys) <=> AMP + Diphosphate + L-Lysyl-tRNA (R03658, EC 6.1.1.6). Catalysed by lysyl-tRNA synthetase, class II: HY04AAS1_0997.
- L-Methionine => L-Methionyl-tRNA. ATP + L-Methionine + tRNA(Met) <=> AMP + Diphosphate + L-Methionyl-tRNA (R03659, EC 6.1.1.10). Catalysed by methionyl-tRNA synthetase: HY04AAS1_0359.
- L-Methionyl-tRNA + 10-Formyltetrahydrofolate <=> Tetrahydrofolate + N-Formylmethionyl-tRNA (R03940, EC 2.1.2.9). Catalysed by methionyl-tRNA formyltransferase: HY04AAS1_1505.
- L-Phenylalanine => L-Phenylalanyl-tRNA(Phe). ATP + L-Phenylalanine + tRNA(Phe) <=> AMP + Diphosphate + L-Phenylalanyl-tRNA(Phe) (R03660, EC 6.1.1.20). Catalysed by phenylalanyl-tRNA synthetase alpha chain: HY04AAS1_1043; phenylalanyl-tRNA synthetase beta chain: HY04AAS1_0873.
- L-Proline => L-Prolyl-tRNA(Pro). ATP + L-Proline + tRNA(Pro) <=> AMP + Diphosphate + L-Prolyl-tRNA(Pro) (R03661, EC 6.1.1.15). Catalysed by prolyl-tRNA synthetase: HY04AAS1_0686.
- L-Serine => L-Seryl-tRNA(Ser). ATP + L-Serine + tRNA(Ser) <=> AMP + Diphosphate + L-Seryl-tRNA(Ser) (R03662, EC 6.1.1.11). Catalysed by seryl-tRNA synthetase: HY04AAS1_0372.
- L-Threonine => L-Threonyl-tRNA(Thr). ATP + L-Threonine + tRNA(Thr) <=> AMP + Diphosphate + L-Threonyl-tRNA(Thr) (R03663, EC 6.1.1.3). Catalysed by threonyl-tRNA synthetase: HY04AAS1_0516.
- L-Tryptophan => L-Tryptophanyl-tRNA(Trp). ATP + L-Tryptophan + tRNA(Trp) <=> AMP + Diphosphate + L-Tryptophanyl-tRNA(Trp) (R03664, EC 6.1.1.2). Catalysed by tryptophanyl-tRNA synthetase: HY04AAS1_0385.
- L-Valine => L-Valyl-tRNA(Val). ATP + L-Valine + tRNA(Val) <=> AMP + Diphosphate + L-Valyl-tRNA(Val) (R03665, EC 6.1.1.9). Catalysed by valyl-tRNA synthetase: HY04AAS1_1214.
- L-Aspartate => L-Aspartyl-tRNA(Asp). tRNA(Asp) + L-Aspartate + ATP <=> L-Aspartyl-tRNA(Asp) + Diphosphate + AMP (R05577, EC 6.1.1.12). Catalysed by aspartyl-tRNA synthetase: HY04AAS1_0464.
- L-Glutamate => L-Glutamyl-tRNA(Glu). tRNA(Glu) + L-Glutamate + ATP <=> L-Glutamyl-tRNA(Glu) + Diphosphate + AMP (R05578, EC 6.1.1.24). Catalysed by nondiscriminating glutamyl-tRNA synthetase: HY04AAS1_0670.
- L-Serine => L-Seryl-tRNA(Sec). ATP + L-Serine + tRNA(Sec) <=> AMP + Diphosphate + L-Seryl-tRNA(Sec) (R08218, EC 6.1.1.11). Catalysed by seryl-tRNA synthetase: HY04AAS1_0372.

[Other genes on the map]
- HY04AAS1_R0001: tRNA-Ala [K14218]
- HY04AAS1_R0031: tRNA-Ala [K14218]
- HY04AAS1_R0035: tRNA-Ala [K14218]
- HY04AAS1_R0044: tRNA-Ala [K14218]
- HY04AAS1_R0009: tRNA-Arg [K14219]
- HY04AAS1_R0012: tRNA-Arg [K14219]
- HY04AAS1_R0020: tRNA-Arg [K14219]
- HY04AAS1_R0022: tRNA-Arg [K14219]
- HY04AAS1_R0011: tRNA-Asn [K14220]
- HY04AAS1_R0049: tRNA-Asp [K14221]
- HY04AAS1_R0004: tRNA-Cys [K14222]
- HY04AAS1_R0024: tRNA-Gln [K14223]
- HY04AAS1_R0038: tRNA-Glu [K14224]
- HY04AAS1_R0014: tRNA-Gly [K14225]
- HY04AAS1_R0017: tRNA-Gly [K14225]
- HY04AAS1_R0028: tRNA-Gly [K14225]
- HY04AAS1_R0023: tRNA-His [K14226]
- HY04AAS1_R0032: tRNA-Ile [K14227]
- HY04AAS1_R0045: tRNA-Ile [K14227]
- HY04AAS1_R0010: tRNA-Leu [K14228]
- HY04AAS1_R0025: tRNA-Leu [K14228]
- HY04AAS1_R0027: tRNA-Leu [K14228]
- HY04AAS1_R0047: tRNA-Leu [K14228]
- HY04AAS1_R0051: tRNA-Leu [K14228]
- HY04AAS1_R0026: tRNA-Lys [K14229]
- HY04AAS1_R0054: tRNA-Lys [K14229]
- HY04AAS1_R0008: tRNA-Met [K14230]
- HY04AAS1_R0036: tRNA-Met [K14230]
- HY04AAS1_R0050: tRNA-Met [K14230]
- HY04AAS1_R0053: tRNA-Phe [K14231]
- HY04AAS1_R0002: tRNA-Pro [K14232]
- HY04AAS1_R0006: tRNA-Pro [K14232]
- HY04AAS1_R0007: tRNA-Pro [K14232]
- HY04AAS1_R0003: tRNA-Ser [K14233]
- HY04AAS1_R0039: tRNA-Ser [K14233]
- HY04AAS1_R0041: tRNA-Ser [K14233]
- HY04AAS1_R0052: tRNA-Ser [K14233]
- HY04AAS1_R0015: tRNA-Thr [K14234]
- HY04AAS1_R0037: tRNA-Thr [K14234]
- HY04AAS1_R0048: tRNA-Thr [K14234]
- HY04AAS1_R0016: tRNA-Trp [K14235]
- HY04AAS1_R0013: tRNA-Tyr [K14236]
- HY04AAS1_R0019: tRNA-Val [K14237]
- HY04AAS1_R0021: tRNA-Val [K14237]
- HY04AAS1_R0040: tRNA-Val [K14237]

The pathway described above: Aminoacyl-tRNA biosynthesis - Hydrogenobaculum sp. Y04AAS1
KEGG pathway hya00970
Class: Genetic Information Processing > Translation
